# Protein modification > phosphorylation > CAMK protein kinase superfamily > SNF1-related SnRK1 kinase complex > regulatory subunit beta

Organism: Quercus lobata
Source: MapMan bin assignment (PLAZA 5.0)

Genes assigned to this bin (5):
LOC115982864 LOC115992914 QL01p007443 QL04p068501 QL09p001089

Identifier: 18.4.5.1.2
Parent bin: Protein modification > phosphorylation > CAMK protein kinase superfamily > SNF1-related SnRK1 kinase complex
